L-homocysteine biosynthesis in Albidovulum denitrificans

Class: Amino-acid biosynthesis. Proteins placed by automatic annotation (unreviewed entries).

Sub-pathway: L-homocysteine from S-adenosyl-L-homocysteine
Step 1 of 1: adenosylhomocysteinase (EC 3.13.2.1). Genes: ahcY (LX70_02173, A0A2S8S725)
  S-adenosyl-L-homocysteine + H2O = L-homocysteine + adenosine [RHEA:21708]
